A KEGG organism pathway
Organism: Acidilobus saccharovorans (Prokaryotes > Archaea > Thermoproteota > Acidilobus)
Derived from the reference map by orthology, which does not show that the pathway is active here.
Only part of this genome's gene assignments is listed here.

## Reaction sequence 1 (genes listed for only part of it)
Step 1: Acetyl-CoA <=> Acetoacetyl-CoA. 2 Acetyl-CoA <=> CoA + Acetoacetyl-CoA (R00238, EC 2.3.1.9). Catalysed by acetyl-CoA C-acetyltransferase: ASAC_0026, ASAC_0321, ASAC_1036, ASAC_1261, ASAC_1262.
Step 2: Acetoacetyl-CoA + Acetyl-CoA => (S)-3-Hydroxy-3-methylglutaryl-CoA. (S)-3-Hydroxy-3-methylglutaryl-CoA + CoA <=> Acetyl-CoA + H2O + Acetoacetyl-CoA (R01978, EC 2.3.3.10). Catalysed by hydroxymethylglutaryl-CoA synthase: ASAC_1035.
Step 3: (S)-3-Hydroxy-3-methylglutaryl-CoA => (R)-Mevalonate. (R)-Mevalonate + CoA + 2 NADP+ <=> (S)-3-Hydroxy-3-methylglutaryl-CoA + 2 NADPH + 2 H+ (R02082, EC 1.1.1.34). Catalysed by hydroxymethylglutaryl-CoA reductase (NADPH): ASAC_1038.
Step 4: (R)-Mevalonate => (R)-5-Phosphomevalonate. ATP + (R)-Mevalonate <=> ADP + (R)-5-Phosphomevalonate (R02245, EC 2.7.1.36). Catalysed by mevalonate kinase: ASAC_1438.
Step 5: (R)-5-Phosphomevalonate => trans-Anhydromevalonate 5-phosphate. (R)-5-Phosphomevalonate <=> trans-Anhydromevalonate 5-phosphate + H2O (R12894, EC 4.2.1.182). Catalysed by phosphomecalonate degydratase small subunit: ASAC_0163; phosphomecalonate degydratase large subunit: ASAC_0164.
Step 6: trans-Anhydromevalonate 5-phosphate => Isopentenyl phosphate. trans-Anhydromevalonate 5-phosphate <=> Isopentenyl phosphate + CO2 (R12895, EC 4.1.1.126). Catalysed by flavin prenyltransferase: ASAC_0031; anhydromevalonate phosphate decarboxylase: ASAC_1369.
Step 7: From the product of step 3: (R)-Mevalonate => (R)-Mevalonate 3-phosphate. Reaction R10779.
Step 8: (R)-Mevalonate 3-phosphate => (R)-Mevalonate 3,5-bisphosphate. Reaction R10780.
Step 9: (R)-Mevalonate 3,5-bisphosphate => Isopentenyl phosphate. Reaction R10781.
Step 10: Isopentenyl phosphate => Isopentenyl diphosphate. ATP + Isopentenyl phosphate <=> ADP + Isopentenyl diphosphate (R10093, EC 2.7.4.26). Catalysed by isopentenyl phosphate kinase: ASAC_0904.
Step 11: Isopentenyl diphosphate <=> Dimethylallyl diphosphate (R01123, EC 5.3.3.2). Catalysed by isopentenyl-diphosphate Delta-isomerase: ASAC_0331.

## Reaction sequence 2
Step 1: Dimethylallyl diphosphate + Isopentenyl diphosphate => Geranyl diphosphate. Dimethylallyl diphosphate + Isopentenyl diphosphate <=> Diphosphate + Geranyl diphosphate (R01658, EC 2.5.1.1). Catalysed by geranylgeranyl diphosphate synthase, type I: ASAC_0332.
Step 2: Geranyl diphosphate + Isopentenyl diphosphate => trans,trans-Farnesyl diphosphate. Geranyl diphosphate + Isopentenyl diphosphate <=> Diphosphate + trans,trans-Farnesyl diphosphate (R02003, EC 2.5.1.10). Catalysed by geranylgeranyl diphosphate synthase, type I: ASAC_0332.
Step 3: trans,trans-Farnesyl diphosphate + Isopentenyl diphosphate => Geranylgeranyl diphosphate. trans,trans-Farnesyl diphosphate + Isopentenyl diphosphate <=> Diphosphate + Geranylgeranyl diphosphate (R02061, EC 2.5.1.29). Catalysed by geranylgeranyl diphosphate synthase, type I: ASAC_0332.

## Further reactions
  Geranylgeranyl diphosphate => tritrans,heptacis-Undecaprenyl diphosphate. Geranylgeranyl diphosphate + 7 Isopentenyl diphosphate <=> 7 Diphosphate + tritrans,heptacis-Undecaprenyl diphosphate (R09730, EC 2.5.1.89). Catalysed by tritrans,polycis-undecaprenyl-diphosphate synthase [geranylgeranyl-diphosphate specific]: ASAC_1265.

Name of this pathway: Terpenoid backbone biosynthesis - Acidilobus saccharovorans
KEGG pathway asc00900
Class: Metabolism > Metabolism of terpenoids and polyketides

Terpenoids, also known as isoprenoids, are a large class of natural products consisting of isoprene (C5) units. There are two biosynthetic pathways, the mevalonate pathway and the non-mevalonate pathway or the MEP/DOXP pathway, for the terpenoid building blocks: isopentenyl diphosphate (IPP) and dimethylallyl diphosphate (DMAPP). The action of prenyltransferases then generates higher-order building blocks: geranyl diphosphate (GPP), farsenyl diphosphate (FPP), and geranylgeranyl diphosphate (GGPP), which are the precursors of monoterpenoids (C10), sesquiterpenoids (C15), and diterpenoids (C20), respectively. Condensation of these building blocks gives rise to the precursors of sterols (C30) and carotenoids (C40). The MEP/DOXP pathway is absent in higher animals and fungi, but in green plants the MEP/DOXP and mevalonate pathways co-exist in separate cellular compartments. The MEP/DOXP pathway, operating in the plastids, is responsible for the formation of essential oil monoterpenes and linalyl acetate, some sesquiterpenes, diterpenes, and carotenoids and phytol. The mevalonate pathway, operating in the cytosol, gives rise to triterpenes, sterols, and most sesquiterpenes.

## Modules complete in this genome
  C10-C20 isoprenoid biosynthesis, bacteria (M00364)
  C10-C20 isoprenoid biosynthesis, archaea (M00365)
  C5 isoprenoid biosynthesis, mevalonate pathway, archaea (M00849)
